Isopentenyl diphosphate biosynthesis via DXP pathway in Pseudomonas anguilliseptica

Class: Isoprenoid biosynthesis. Proteins placed by automatic annotation (unreviewed entries).

Sub-pathway: isopentenyl diphosphate from 1-deoxy-D-xylulose 5-phosphate
Step 1 of 6: 1-deoxy-D-xylulose-5-phosphate reductoisomerase (EC 1.1.1.267). Genes: dxr (SAMN05421553_3046, A0A1H5CE18)
  2-C-methyl-D-erythritol 4-phosphate + NADP(+) = 1-deoxy-D-xylulose 5-phosphate + NADPH + H(+) [RHEA:13717]
Step 2 of 6: 2-C-methyl-D-erythritol 4-phosphate cytidylyltransferase (EC 2.7.7.60). Genes: ispD (SAMN05421553_3062, A0A1H5CHX1)
  2-C-methyl-D-erythritol 4-phosphate + CTP + H(+) = 4-CDP-2-C-methyl-D-erythritol + diphosphate [RHEA:13429]
Step 3 of 6: 4-(cytidine 5'-diphospho)-2-C-methyl-D-erythritol kinase (EC 2.7.1.148). Genes: ispE (SAMN05421553_0272, A0A1H4PIN1)
  4-CDP-2-C-methyl-D-erythritol + ATP = 4-CDP-2-C-methyl-D-erythritol 2-phosphate + ADP + H(+) [RHEA:18437]
Step 4 of 6: 2-C-methyl-D-erythritol 2,4-cyclodiphosphate synthase (EC 4.6.1.12). Genes: ispF (SAMN05421553_3066, A0A1H5CH93)
  4-CDP-2-C-methyl-D-erythritol 2-phosphate = 2-C-methyl-D-erythritol 2,4-cyclic diphosphate + CMP [RHEA:23864]
Step 5 of 6: (E)-4-hydroxy-3-methylbut-2-enyl-diphosphate synthase (flavodoxin) (EC 1.17.7.3). Genes: ispG (SAMN05421553_0173, A0A1H4P125)
  (2E)-4-hydroxy-3-methylbut-2-enyl diphosphate + oxidized [flavodoxin] + H2O + 2 H(+) = 2-C-methyl-D-erythritol 2,4-cyclic diphosphate + reduced [flavodoxin] [RHEA:43604]
Step 6 of 6: 4-hydroxy-3-methylbut-2-enyl diphosphate reductase (EC 1.17.7.4). Genes: ispH (SAMN05421553_2622, A0A1H5AHT2)
  isopentenyl diphosphate + 2 oxidized [2Fe-2S]-[ferredoxin] + H2O = (2E)-4-hydroxy-3-methylbut-2-enyl diphosphate + 2 reduced [2Fe-2S]-[ferredoxin] + 2 H(+) [RHEA:24488]
  dimethylallyl diphosphate + 2 oxidized [2Fe-2S]-[ferredoxin] + H2O = (2E)-4-hydroxy-3-methylbut-2-enyl diphosphate + 2 reduced [2Fe-2S]-[ferredoxin] + 2 H(+) [RHEA:24825]
